A KEGG organism pathway
Organism: Trachypithecus francoisi (Francois's langur) (Eukaryotes > Animals > Mammals > Primates)
The steps and any description are KEGG's general ones. This genome's genes are matched to them by orthology.

## Interactions and regulation (reference wiring, genes placed by orthology)
  Cholic acid/Chenodeoxycholate/Taurocholate binds NR1H4.
  NR1H4 binds RXRA.
  NR1H4 induces expression of NR0B2, ABCB11 and ABCC2.
  NR0B2 represses expression of 117079320 [CYP7A1], SLCO1A2/SLCO1B3/117090412 [SLCO1B] and SLC10A1.
  NR1H4 induces expression of ABCB4 and the complex of SLC51A + SLC51B.
  SCT activates SCTR.
  SCTR activates 117068997 [GNAS]/117069000 [GNAS].
  117068997 [GNAS]/117069000 [GNAS] activates ADCY1 group (ADCY1, ADCY2, ADCY3, ADCY4, ADCY5, ADCY6, ADCY7, ADCY8, ADCY9).
  ADCY1 group activates 3',5'-Cyclic AMP.
  3',5'-Cyclic AMP activates PRKACG/PRKACB/PRKACA.
  PRKACG/PRKACB/PRKACA activates CFTR.

## Genes
  EPHX1 (117074936): epoxide hydrolase 1 [K01253; EC 3.3.2.9]
  SLCO1A2 (117090411): solute carrier organic anion transporter family member 1A2 [K03460]
  117090412: solute carrier organic anion transporter family member 1B1 [K05043]
  SLCO1B3 (117090416): solute carrier organic anion transporter family member 1B3 isoform X1 [K05043]
  SLC10A1 (117069402): sodium/bile acid cotransporter [K14341]
  SLC22A7 (117087258): solute carrier family 22 member 7 isoform X1 [K08204]
  SLC22A8 (117080469): solute carrier family 22 member 8 [K08205]
  SLC22A1 (117096921): solute carrier family 22 member 1 isoform X1 [K08198]
  HMGCR (117065272): 3-hydroxy-3-methylglutaryl-Coenzyme A reductase isoform X1 [K00021; EC 1.1.1.34]
  SCARB1 (117089198): scavenger receptor class B member 1 isoform X1 [K13885]
  LDLR (117076836): low-density lipoprotein receptor [K12473]
  NCEH1 (117083739): neutral cholesterol ester hydrolase 1 [K14349; EC 3.1.1.-]
  117079320: cytochrome P450 7A1 [K00489; EC 1.14.14.23]
  NR1H4 (117089553): bile acid receptor isoform X1 [K08537]
  RXRA (117099190): retinoic acid receptor RXR-alpha isoform X1 [K08524]
  NR0B2 (117093048): nuclear receptor subfamily 0 group B member 2 [K08563]
  117085533: UDP-glucuronosyltransferase 2A2 isoform X1 [K00699; EC 2.4.1.17]
  117085536: UDP-glucuronosyltransferase 2B30 [K00699; EC 2.4.1.17]
  UGT2A3 (117085537): UDP-glucuronosyltransferase 2A3 [K00699; EC 2.4.1.17]
  117085538: UDP-glucuronosyltransferase 2B20 [K00699; EC 2.4.1.17]
  117085539: UDP-glucuronosyltransferase 2B18 [K00699; EC 2.4.1.17]
  117085540: UDP-glucuronosyltransferase 2B9 [K00699; EC 2.4.1.17]
  117094361: UDP-glucuronosyltransferase 1-3 isoform X1 [K00699; EC 2.4.1.17]
  117094362: UDP-glucuronosyltransferase 1-9-like [K00699; EC 2.4.1.17]
  117095198: UDP-glucuronosyltransferase 1-3-like [K00699; EC 2.4.1.17]
  117095199: UDP-glucuronosyltransferase 1-5-like [K00699; EC 2.4.1.17]
  SULT2A1 (117091485): bile salt sulfotransferase [K11822; EC 2.8.2.14]
  SLC27A5 (117091868): bile acyl-CoA synthetase [K08748; EC 6.2.1.7]
  BAAT (117098906): bile acid-CoA:amino acid N-acyltransferase isoform X1 [K00659; EC 2.3.1.65, 3.1.2.27, 3.1.2.2]
  117072034: cytochrome P450 3A8 [K17689; EC 1.14.13.32, 1.14.14.55, 1.14.14.56, 1.14.14.57, 1.14.14.73, 1.14.14.-]
  AQP9 (117070592): aquaporin-9 isoform X1 [K09877]
  AQP8 (117087471): aquaporin-8 [K09869]
  ABCG5 (117062387): ATP-binding cassette sub-family G member 5 isoform X1 [K05683]
  ABCG8 (117062385): ATP-binding cassette sub-family G member 8 isoform X1 [K05684]
  ABCB11 (117094897): bile salt export pump [K05664]
  ABCC2 (117068635): canalicular multispecific organic anion transporter 1 [K05666]
  ABCG2 (117085334): broad substrate specificity ATP-binding cassette transporter ABCG2 [K05681]
  CA2 (117079528): carbonic anhydrase 2 isoform X1 [K18245; EC 4.2.1.1]
  SLC4A2 (117072834): anion exchange protein 2 isoform X1 [K13855]
  ABCB1 (117073247): ATP-dependent translocase ABCB1 [K05658; EC 7.6.2.2]
  ABCB4 (117072398): phosphatidylcholine translocator ABCB4 isoform X1 [K05659; EC 7.6.2.2]
  SLC9A1 (117093042): sodium/hydrogen exchanger 1 isoform X1 [K05742]
  SLC4A5 (117062047): electrogenic sodium bicarbonate cotransporter 4 isoform X1 [K13857]
  ABCC3 (117067232): canalicular multispecific organic anion transporter 2 isoform X1 [K05667]
  ABCC4 (117063605): multidrug resistance-associated protein 4 [K05673]
  SLC51A (117084475): organic solute transporter subunit alpha isoform X1 [K14360]
  SLC51B (117070508): organic solute transporter subunit beta isoform X1 [K14361]
  KCNN2 (117066009): small conductance calcium-activated potassium channel protein 2 isoform X1 [K04943]
  ATP1A4 (117074222): LOW QUALITY PROTEIN: sodium/potassium-transporting ATPase subunit alpha-4 [K01539; EC 7.2.2.13]
  ATP1A2 (117074224): sodium/potassium-transporting ATPase subunit alpha-2 [K01539; EC 7.2.2.13]
  ATP1A3 (117075599): sodium/potassium-transporting ATPase subunit alpha-3 isoform X1 [K01539; EC 7.2.2.13]
  ATP1A1 (117075655): sodium/potassium-transporting ATPase subunit alpha-1 isoform X1 [K01539; EC 7.2.2.13]
  ATP1B4 (117078104): LOW QUALITY PROTEIN: protein ATP1B4 [K01540]
  ATP1B3 (117084094): sodium/potassium-transporting ATPase subunit beta-3 isoform X1 [K01540]
  ATP1B1 (117076014): sodium/potassium-transporting ATPase subunit beta-1 [K01540]
  ATP1B2 (117067759): sodium/potassium-transporting ATPase subunit beta-2 [K01540]
  117079776: sodium/potassium-transporting ATPase subunit gamma isoform X1 [K01538]
  SCT (117079843): secretin [K05263]
  SCTR (117095122): secretin receptor [K04588]
  117068997: neuroendocrine secretory protein 55 [K04632]
  117069000: guanine nucleotide-binding protein G(s) subunit alpha isoform X1 [K04632]
  ADCY1 (117073333): adenylate cyclase type 1 isoform X1 [K08041; EC 4.6.1.1]
  ADCY2 (117064735): adenylate cyclase type 2 isoform X1 [K08042; EC 4.6.1.1]
  ADCY3 (117062665): adenylate cyclase type 3 isoform X1 [K08043; EC 4.6.1.1]
  ADCY4 (117069900): adenylate cyclase type 4 isoform X1 [K08044; EC 4.6.1.1]
  ADCY5 (117083400): adenylate cyclase type 5 [K08045; EC 4.6.1.1]
  ADCY6 (117090196): adenylate cyclase type 6 [K08046; EC 4.6.1.1]
  ADCY7 (117087765): adenylate cyclase type 7 isoform X1 [K08047; EC 4.6.1.1]
  ADCY8 (117079299): LOW QUALITY PROTEIN: adenylate cyclase type 8 [K08048; EC 4.6.1.1]
  ADCY9 (117097725): adenylate cyclase type 9 isoform X1 [K08049; EC 4.6.1.1]
  PRKACG (117098498): cAMP-dependent protein kinase catalytic subunit gamma [K04345; EC 2.7.11.11]
  PRKACB (117092158): cAMP-dependent protein kinase catalytic subunit beta isoform X1 [K04345; EC 2.7.11.11]
  PRKACA (117074523): cAMP-dependent protein kinase catalytic subunit alpha isoform X1 [K04345; EC 2.7.11.11]
  CFTR (117072767): cystic fibrosis transmembrane conductance regulator [K05031; EC 5.6.1.6]
  SLC4A4 (117085512): electrogenic sodium bicarbonate cotransporter 1 isoform X1 [K13575]
  AQP4 (117064031): aquaporin-4 [K09866]
  AQP1 (117073567): aquaporin-1 [K09864]
  SLC10A2 (117063529): ileal sodium/bile acid cotransporter [K14342]
  SLC5A1 (117096240): sodium/glucose cotransporter 1 [K14158]
  SLC9A3 (117064668): sodium/hydrogen exchanger 3 isoform X1 [K12040]
  SLC2A1 (117092745): solute carrier family 2, facilitated glucose transporter member 1 [K07299]

## Compounds on the reference map, across all species
H2O; CO2; Acetyl-CoA; 2-Oxoglutarate; D-Glucose; Glutathione; H+; Choline; Cholesterol; Potassium cation; HCO3-; Spermidine; L-Carnitine; Urate; Bilirubin; Folate; 3',5'-Cyclic AMP; Prostaglandin E2; Prostaglandin F2alpha; Cholic acid; Cl-; Cortisol; Spermine; Serotonin; Salicylate; Phospholipid; 3',5'-Cyclic GMP; Sodium cation; Carbonic acid; Aspirin; Ouabain; Etoposide; Thyroxine; Pravastatin; Glycocholate; Methotrexate; Acetylcholine; Leukotriene B4; Leukotriene C4; 6-Mercaptopurine; Triiodothyronine; Chenodeoxycholate; Cholesterol ester; Estrone 3-sulfate; 1-Methylnicotinamide; beta-D-Glucuronoside; Taurolithocholate sulfate; Dopamine; Lithocholic acid; Deoxycholic acid; Dehydroepiandrosterone sulfate; Taurocholate; Microcystin LR; Taurochenodeoxycholate; Glycochenodeoxycholate; Estradiol-17beta 3-glucuronide; Penicillin G; Thromboxane B2; Quinine; Tetracycline; Rifampicin; Acetaminophen; Aciclovir; Cefazolin; Ceftizoxime; Digoxin; Fexofenadine; Fluvastatin; Indinavir; Lamivudine; Metformin; Valacyclovir; Valproic acid; Vinblastine; Zalcitabine; Zidovudine; Ritonavir; Paclitaxel; Tetraethylammonium; 5-FU; Levofloxacin; Cerivastatin; Estradiol-17beta 3-sulfate; Phalloidin; Ochratoxin A; Topotecan; Docetaxel anhydrous; Glucuronosyletoposide; Adefovir; 1-Methyl-4-phenylpyridinium; Sulfobromophthalein; BQ 123; Cephaloridine; Saquinavir mesylate; Cholecystokinin-8; Morphine-6-glucuronide; Morphine-3-glucuronide

Name of this pathway: Bile secretion - Trachypithecus francoisi (Francois's langur)
KEGG pathway tfn04976
Class: Organismal Systems > Digestive system

Bile is a vital secretion, essential for digestion and absorption of fats and fat-soluble vitamins in the small intestine. Moreover, bile is an important route of elimination for excess cholesterol and many waste product, bilirubin, drugs and toxic compounds. Bile secretion depends on the function of membrane transport systems in hepatocytes and cholangiocytes and on the structural and functional integrity of the biliary tree. The hepatocytes generate the so-called primary bile in their canaliculi. Cholangiocytes modify the canalicular bile by secretory and reabsorptive processes as bile passes through the bile ducts. The main solutes in bile are bile acids, which stimulate bile secretion osmotically, as well as facilitate the intestinal absorption of dietary lipids by their detergent properties. Bile acids are also important signalling molecules. Through the activation of nuclear receptors, they regulate their own synthesis and transport rates.

## Related pathways
  Primary bile acid biosynthesis; Endocytosis; Tight junction; Fat digestion and absorption
